S-adenosyl-L-methionine biosynthesis in Penicillium steckii

Class: Amino-acid biosynthesis. Proteins placed by automatic annotation (unreviewed entries).

Sub-pathway: S-adenosyl-L-methionine from L-methionine
Step 1 of 1: methionine adenosyltransferase (EC 2.5.1.6). Genes: PENSTE_c021G04061 (A0A1V6ST98)
  L-methionine + ATP + H2O = S-adenosyl-L-methionine + phosphate + diphosphate [RHEA:21080]

Not placed at a step:
Other members. Genes: PENSTE_c008G07014 (A0A1V6TBX0)
